Protein modification > lipidation > glycophosphatidylinositol (GPI) anchor addition > GPI pre-assembly > GPI N-acetylglucosamine transferase complex > component PIG-H
Trochodendron aralioides, MapMan bin assignment (PLAZA 5.0)

Identifier: 18.3.4.1.1.3
Parent bin: Protein modification > lipidation > glycophosphatidylinositol (GPI) anchor addition > GPI pre-assembly > GPI N-acetylglucosamine transferase complex

Genes assigned to this bin (2):
- TAR381G0965
- TAR625G0652
